One subsystem of EMBL GEMs Corynebacterium xerosis NBRC 16721, a genome-scale metabolic model of Corynebacterium xerosis NBRC 16721: 4 reactions and 1 gene.
The model file names no subsystems; reactions are grouped by the subsystem or pathway that their identifiers have in BiGG, VMH, KEGG or MetaCyc, so a group may be only a fragment of its pathway.

1. DCPDPS
   Farnesyl diphosphate + 7 Isopentenyl diphosphate → 7 Diphosphate + (E,E,E,E,E,E,E,Z,Z) Decaprenyl diphosphate  (cytosol)

2. UDPDPS2
   Isopentenyl diphosphate + (E,E,E,E,E,E,E,Z,Z) Decaprenyl diphosphate → Diphosphate + Undecaprenyl diphosphate  (cytosol)
   Genes: WP_060925172.1

3. Decaprenyl synthase, EC 2.5.1.91
   Farnesyl diphosphate + 7 Isopentenyl diphosphate → 7 Diphosphate + All trans Decaprenyl diphosphate  (cytosol)

4. Undecaprenyl-diphosphate synthase
   Isopentenyl diphosphate + All trans Decaprenyl diphosphate → Diphosphate + Undecaprenyl diphosphate  (cytosol)
   Genes: WP_060925172.1

Subsystem: Polyprenyl Metabolism